Nutrient uptake > nitrogen assimilation > ammonium assimilation > glutamate synthase activities > NADH-dependent glutamate synthase (NADH-GOGAT)
Cucumis sativus L., MapMan bin assignment (PLAZA 5.0)

Identifier: 25.1.4.2.2
Parent bin: Nutrient uptake > nitrogen assimilation > ammonium assimilation > glutamate synthase activities

Genes assigned to this bin (1):
- CsaV3_3G027930
